Hydrogen sulfide biosynthesis in Phaeodactylibacter luteus

Class: Sulfur metabolism. Proteins placed by automatic annotation (unreviewed entries).

Sub-pathway: sulfite from sulfate
Step 2 of 3: adenylyl-sulfate kinase (EC 2.7.1.25). Genes: cysC (FRY97_06755, A0A5C6RS97)
  adenosine 5'-phosphosulfate + ATP = 3'-phosphoadenylyl sulfate + ADP + H(+) [RHEA:24152]
